Lipooligosaccharide biosynthesis in Cupriavidus necator H16

Class: Bacterial outer membrane biogenesis. Proteins placed by automatic annotation (unreviewed entries).

Other members. Genes: H16_A0903 (Q0KD72)
